Glycerophospholipid metabolism in Comamonas piscis

Class: Membrane lipid metabolism. Proteins placed by automatic annotation (unreviewed entries).

Member: glycerol-3-phosphate dehydrogenase [NAD(P)(+)] (EC 1.1.1.94); glycerol-3-phosphate dehydrogenase (NAD(+)) (EC 1.1.1.8). Genes: gpsA (HS961_07455, A0A7G5ENU5)
  sn-glycerol 3-phosphate + NAD(+) = dihydroxyacetone phosphate + NADH + H(+) [RHEA:11092]
  sn-glycerol 3-phosphate + NADP(+) = dihydroxyacetone phosphate + NADPH + H(+) [RHEA:11096]
